One subsystem of EMBL GEMs Cobetia crustatorum JO1, a genome-scale metabolic model of Cobetia crustatorum JO1: 40 reactions and 39 genes.
The model file names no subsystems; reactions are grouped by the subsystem or pathway that their identifiers have in BiGG, VMH, KEGG or MetaCyc, so a group may be only a fragment of its pathway.

reaction | equation | compartment | EC | gene rule | PMID
Acetylornithine deacetylase | N2-Acetyl-L-ornithine + H2O → Acetate + Ornithine | cytosol | 3.5.1.16 | WP_024953175.1 | -
Ornithine carbamoyltransferase | Carbamoyl phosphate + Ornithine ⇌ L-Citrulline + H+ + Phosphate | cytosol | 2.1.3.3 | WP_024952554.1 | -
Argininosuccinate synthase | L-Aspartate + ATP + L-Citrulline → AMP + N(omega)-(L-Arginino)succinate + H+ + Diphosphate | cytosol | 6.3.4.5 | WP_024952551.1 | -
Argininosuccinate lyase | N(omega)-(L-Arginino)succinate ⇌ L-Arginine + Fumarate | cytosol | 4.3.2.1 | - | -
L Arginine pyruvate transaminase | L-Arginine + Pyruvate ⇌ L-Alanine + 2-Oxoarginine | cytosol | 2.6.1.84 | WP_024953251.1 | -
Oxoarginine decarboxylase | H+ + 2-Oxoarginine → CO2 + 4-Guanidinobutanal | cytosol | 4.1.1.75 | WP_024953000.1 | -
4 Guanidinobutanoate | H2O + Nicotinamide adenine dinucleotide + 4-Guanidinobutanal → 2 H+ + Nicotinamide adenine dinucleotide - reduced + 4 Guanidinobutanoate | cytosol | 1.2.1.54 | WP_035159125.1 | -
4-Guanidinobutanoate amidinohydrolase | H2O + 4 Guanidinobutanoate → 4-Aminobutanoate + Urea | cytosol | 3.5.3.7 | WP_024953002.1 | -
4-aminobutyrate transaminase | 4-Aminobutanoate + 2-Oxoglutarate → L-Glutamate + Succinic semialdehyde | cytosol | 2.6.1.19 | WP_024952203.1 | -
N-acetylglutamate synthase | Acetyl-CoA + L-Glutamate → N-Acetyl-L-glutamate + Coenzyme A + H+ | cytosol | 2.3.1.1 | WP_024951293.1 or WP_024952084.1 | -
Acetylglutamate kinase | N-Acetyl-L-glutamate + ATP → N-Acetyl-L-glutamyl 5-phosphate + ADP | cytosol | 2.7.2.8 | WP_024951219.1 | -
N-acetyl-g-glutamyl-phosphate reductase | N-Acetyl-L-glutamate 5-semialdehyde + Nicotinamide adenine dinucleotide phosphate + Phosphate ⇌ N-Acetyl-L-glutamyl 5-phosphate + H+ + Nicotinamide adenine dinucleotide phosphate - reduced | cytosol | 1.2.1.38 | WP_024951015.1 | -
Acetylornithine transaminase | N2-Acetyl-L-ornithine + 2-Oxoglutarate ⇌ N-Acetyl-L-glutamate 5-semialdehyde + L-Glutamate | cytosol | 2.6.1.11 | WP_024951611.1 | -
N-acetylornithine deacetylase | N-Acetyl-L-glutamate 5-semialdehyde + H2O → Acetate + L-Glutamate 5-semialdehyde | cytosol | - | WP_024953175.1 | -
L-glutamate 5-semialdehyde dehydratase (spontaneous) | L-Glutamate 5-semialdehyde → 1-Pyrroline-5-carboxylate + H+ + H2O | cytosol | - | none (spontaneous) | -
1-pyrroline-5-carboxylate dehydrogenase | 1-Pyrroline-5-carboxylate + 2 H2O + Nicotinamide adenine dinucleotide → L-Glutamate + H+ + Nicotinamide adenine dinucleotide - reduced | cytosol | 1.5.1.12 | WP_024951683.1 or WP_035160127.1 | -
Glutamate 5-kinase | ATP + L-Glutamate → ADP + L-Glutamate 5-phosphate | cytosol | 2.7.2.11 | WP_035159368.1 | -
Glutamate-5-semialdehyde dehydrogenase | L-Glutamate 5-phosphate + H+ + Nicotinamide adenine dinucleotide phosphate - reduced → L-Glutamate 5-semialdehyde + Nicotinamide adenine dinucleotide phosphate + Phosphate | cytosol | 1.2.1.41 | WP_024950794.1 | -
2-keto-4-methylthiobutyrate transamination | L-Glutamate + 2-keto-4-methylthiobutyrate → 2-Oxoglutarate + L-Methionine | cytosol | 2.6.1.5, 2.6.1.57 | WP_035158827.1 | -
Putrescine Transaminase | 2-Oxoglutarate + Putrescine → 4-Aminobutanal + L-Glutamate | cytosol | 2.6.1.82 | - | -
Aminobutyraldehyde dehydrogenase | 4-Aminobutanal + H2O + Nicotinamide adenine dinucleotide → 4-Aminobutanoate + 2 H+ + Nicotinamide adenine dinucleotide - reduced | cytosol | 1.2.1.3 | WP_024952535.1 or WP_035160135.1 | -
Succinylornithine transaminase | 2-Oxoglutarate + N2-Succinyl-L-ornithine → L-Glutamate + N2-Succinyl-L-glutamate 5-semialdehyde | cytosol | 2.6.1.81 | WP_024951611.1 | -
Succinylglutamic semialdehyde dehydrogenase | H2O + Nicotinamide adenine dinucleotide + N2-Succinyl-L-glutamate 5-semialdehyde → 2 H+ + Nicotinamide adenine dinucleotide - reduced + N2-Succinyl-L-glutamate | cytosol | 1.2.1.71 | WP_024951614.1 or WP_024952535.1 | -
Succinylglutamate desuccinylase | H2O + N2-Succinyl-L-glutamate → L-Glutamate + Succinate | cytosol | 3.5.1.96 | WP_024953095.1 | -
Pyrroline-5-carboxylate reductase | 1-Pyrroline-5-carboxylate + 2 H+ + Nicotinamide adenine dinucleotide phosphate - reduced → Nicotinamide adenine dinucleotide phosphate + L-Proline | cytosol | 1.5.1.2 | WP_024952172.1 | -
Proline dehydrogenase | Flavin adenine dinucleotide oxidized + L-Proline → 1-Pyrroline-5-carboxylate + Flavin adenine dinucleotide reduced + H+ | cytosol | 1.5.99.8 | WP_024951683.1 | -
Succinate-semialdehyde dehydrogenase (NAD) | H2O + Nicotinamide adenine dinucleotide + Succinic semialdehyde → 2 H+ + Nicotinamide adenine dinucleotide - reduced + Succinate | cytosol | 1.2.1.24 | WP_024950926.1 or WP_024952181.1 or WP_051510632.1 | -
Succinate-semialdehyde dehydrogenase (NADP) | H2O + Nicotinamide adenine dinucleotide phosphate + Succinic semialdehyde → 2 H+ + Nicotinamide adenine dinucleotide phosphate - reduced + Succinate | cytosol | 1.2.1.79 | WP_024950926.1 or WP_024952535.1 or WP_035160127.1 or WP_051510632.1 | -
Arginine succinyltransferase | L-Arginine + Succinyl-CoA → Coenzyme A + H+ + N2-Succinyl-L-arginine | cytosol | 2.3.1.109 | WP_024951613.1 | -
Succinylarginine dihydrolase | 2 H+ + 2 H2O + N2-Succinyl-L-arginine → CO2 + 2 Ammonium + N2-Succinyl-L-ornithine | cytosol | 3.5.3.23 | WP_024951611.1 or WP_024951615.1 | -
Ornithine cyclodeaminase | Ornithine → Ammonium + L-Proline | cytosol | 4.3.1.12 | WP_024950911.1 or WP_024953365.1 | -
Adenosylmethionine decarboxylase | S-Adenosyl-L-methionine + H+ → S-Adenosylmethioninamine + CO2 | cytosol | 4.1.1.50 | WP_024951448.1 | -
Spermidine synthase | S-Adenosylmethioninamine + Putrescine → 5-Methylthioadenosine + H+ + Spermidine | cytosol | 2.5.1.16 | - | -
Methylthioadenosine nucleosidase | 5-Methylthioadenosine + H2O → 5-Methylthio-D-ribose + Adenine | cytosol | 3.2.2.9 | WP_024951903.1 | -
5-methylthioribose kinase | 5-Methylthio-D-ribose + ATP → ADP + H+ + 5-Methylthio-5-deoxy-D-ribose 1-phosphate | cytosol | 2.7.1.100 | WP_051510879.1 | -
5-methylthioribose-1-phosphate isomerase | 5-Methylthio-5-deoxy-D-ribose 1-phosphate ⇌ 5-Methylthio-5-deoxy-D-ribulose 1-phosphate | cytosol | 5.3.1.23 | WP_035160257.1 | -
5-Methylthio-5-deoxy-D-ribulose 1-phosphate dehydratase | 5-Methylthio-5-deoxy-D-ribulose 1-phosphate → H2O + 2,3-diketo-5-methylthio-1-phosphopentane | cytosol | 4.2.1.109 | - | -
2,3-diketo-5-methylthio-1-phosphopentane degradation reaction | H2O + O2 + 2,3-diketo-5-methylthio-1-phosphopentane → Formate + 2 H+ + Phosphate + 2-keto-4-methylthiobutyrate | cytosol | - | - | -
Aminopeptidase (pro-gly) | H2O + L-Prolinylglycine → Glycine + L-Proline | cytosol | - | WP_024951752.1 or WP_024952945.1 or WP_024952979.1 | -
Carbamoyl-phosphate synthase (glutamine-hydrolysing) | 2 ATP + L-Glutamine + H2O + Bicarbonate → 2 ADP + Carbamoyl phosphate + L-Glutamate + 2 H+ + Phosphate | cytosol | 6.3.5.5 | WP_024952141.1 or WP_084488062.1 or (WP_024952141.1 and WP_084488062.1) | -

Genes: WP_024952203.1, WP_024952535.1, WP_035160135.1, WP_024951219.1, WP_024951293.1, WP_024952084.1, WP_024953175.1, WP_024951611.1, WP_024951448.1, WP_024951015.1, WP_024951752.1, WP_024952945.1, WP_024952979.1, WP_024952551.1, WP_024953251.1, WP_024951613.1, WP_024952141.1, WP_084488062.1, WP_024950794.1, WP_035159125.1, WP_035159368.1, WP_024953002.1, WP_024951903.1, WP_035160257.1, WP_051510879.1, WP_024953000.1, WP_024952554.1, WP_024950911.1, WP_024953365.1, WP_024951683.1, WP_035160127.1, WP_024952172.1, WP_024951615.1, WP_024953095.1, WP_024951614.1, WP_024950926.1, WP_024952181.1, WP_051510632.1, WP_035158827.1

Subsystem: Arginine and proline metabolism